EMBL GEMs Aeribacillus pallidus 8m3: Transport, Outer Membrane
Organism: Aeribacillus pallidus 8m3
23 reactions and 2 genes.
The model file names no subsystems; reactions are grouped by the subsystem or pathway that their identifiers have in BiGG, VMH, KEGG or MetaCyc, so a group may be only a fragment of its pathway.

- 2-Dehydro-D-gluconate [extracellular space] <-> 2-Dehydro-D-gluconate [periplasm]. Ketogluconate transport via diffusion  extracellular to periplasm, no gene assigned.
- 3-Methylbutanoic acid [extracellular space] <-> 3-Methylbutanoic acid [periplasm]. 3-methylbutanoic acid transport via diffusion (extracellular to periplasm), encoded by WP_063389361.1.
- 4-Hydroxybenzaldehyde [extracellular space] <-> 4-Hydroxybenzaldehyde [periplasm]. 4-hydroxybenzaldehyde transport via diffusion (extracellular to periplasm), encoded by WP_063389361.1.
- 4-Hydroxybenzoate [extracellular space] <-> 4-Hydroxybenzoate [periplasm]. 4-Hydroxybenzoate transport (extracellular), encoded by WP_063389361.1.
- Adenosine [extracellular space] <-> Adenosine [periplasm]. Adenosine transport via diffusion (extracellular to periplasm), no gene assigned.
- Benzaldehyde [periplasm] <-> Benzaldehyde [extracellular space]. Benzaldehyde transport via diffusion (Extra-organism to periplasm), encoded by WP_063389361.1.
- Benzoate [extracellular space] <-> Benzoate [periplasm]. Benzoate transport via diffusion (extracellular to periplasm), encoded by WP_063389361.1.
- Catechol [extracellular space] <-> Catechol [periplasm]. Catechol transport via diffusion  extracellular to periplasm, no gene assigned.
- Chromate [extracellular space] <-> Chromate [periplasm]. Cromate transport via diffusion (extracellular to periplasm), encoded by WP_063389361.1.
- Dodecanoate (n-C12:0) [extracellular space] -> Dodecanoate (n-C12:0) [periplasm]. Fatty acid (dodecanoate) transport via facilitated irreversible diffusion (extracellular to periplasm), no gene assigned.
- Guanine [extracellular space] <-> Guanine [periplasm]. Guanine transport via diffusion (extracellular to periplasm), encoded by WP_063389361.1.
- Hexadecanoate (n-C16:0) [extracellular space] -> Hexadecanoate (n-C16:0) [periplasm]. Hexadecanoate transport via facilitated irreversible diffusion (extracellular to periplasm), no gene assigned.
- Hexadecenoate (n-C16:1) [extracellular space] -> Hexadecenoate (n-C16:1) [periplasm]. Hexadecenoate transport via facilitated irreversible diffusion (extracellular to periplasm), no gene assigned.
- 4-Hydroxyphenylacetate [extracellular space] <-> 4-Hydroxyphenylacetate [periplasm]. 4-hydroxyphenylacetate transport via diffusion (extracellular to periplasm), encoded by WP_063387630.1.
- L-Cysteate [extracellular space] <-> L-Cysteate [periplasm]. L-cysteate transport via ABC system  (extracellular to periplasm), encoded by WP_063389361.1.
- Octadecanoate (n-C18:0) [extracellular space] -> Octadecanoate (n-C18:0) [periplasm]. Octadecanoate transport via facilitated irreversible diffusion (extracellular to periplasm), no gene assigned.
- Octadecenoate (n-C18:1) [extracellular space] -> Octadecenoate (n-C18:1) [periplasm]. Octadecenoate (n-C18:1) transport via facilitated irreversible diffusion (extracellular to periplasm), no gene assigned.
- Oxalate [extracellular space] <-> Oxalate [periplasm]. Oxalate:Formate antiporter (extracellular to periplasm), encoded by WP_063389361.1.
- Protoheme [periplasm] -> Protoheme [extracellular space]. Protoheme transport irreversible out via diffusion (periplasm to extracellular), no gene assigned.
- Toluene [extracellular space] <-> Toluene [periplasm]. Toluene  outer membrane porin transport, encoded by WP_063389361.1.
- Tetradecanoate (n-C14:0) [extracellular space] -> Tetradecanoate (n-C14:0) [periplasm]. Tetradecanoate transport via facilitated irreversible diffusion (extracellular to periplasm), no gene assigned.
- Tetradecenoate (n-C14:1) [extracellular space] -> Tetradecenoate (n-C14:1) [periplasm]. Tetradecenoate transport via facilitated irreversible diffusion (extracellular to periplasm), no gene assigned.
- Uridine [extracellular space] <-> Uridine [periplasm]. Uridine transport via diffusion (extracellular to periplasm), no gene assigned.

Genes: WP_063389361.1, WP_063387630.1